MapMan bin: Protein homeostasis > ubiquitin-proteasome system > ubiquitin-fold protein conjugation > MUB conjugation > ubiquitin-fold protein (MUB)
Species: Triticum turgidum
Database: MapMan bin assignment (PLAZA 5.0)
Identifier: 19.2.2.5.1
Parent bin: Protein homeostasis > ubiquitin-proteasome system > ubiquitin-fold protein conjugation > MUB conjugation

Genes assigned to this bin (6):
TRITD2Av1G171820, TRITD2Bv1G141990, TRITD6Av1G187510, TRITD6Bv1G176530, TRITD7Av1G059200, TRITD7Bv1G036440
